Organism: [Clostridium] aminophilum. Proteins placed by automatic annotation (unreviewed entries).

Sub-pathway: prephenate from chorismate
Step 1 of 1: chorismate mutase (EC 5.4.99.5); prephenate dehydratase (EC 4.2.1.51). Genes: SAMN04487771_101220 (A0A1I0DGQ0)
  chorismate = prephenate [RHEA:13897]
  prephenate + H(+) = 3-phenylpyruvate + CO2 + H2O [RHEA:21648]

Pathway: prephenate biosynthesis (metabolic intermediate biosynthesis) in [Clostridium] aminophilum.
